Riboflavin biosynthesis in Planktothrix rubescens CCAP 1459/22

Class: Cofactor biosynthesis. Proteins placed by automatic annotation (unreviewed entries).

Sub-pathway: 2-hydroxy-3-oxobutyl phosphate from D-ribulose 5-phosphate
Step 1 of 1: 3,4-dihydroxy-2-butanone-4-phosphate synthase (EC 4.1.99.12); GTP cyclohydrolase II (EC 3.5.4.25). Genes: ribBA (PLAN_150093, A0A6J7ZIY1)
  D-ribulose 5-phosphate = (2S)-2-hydroxy-3-oxobutyl phosphate + formate + H(+) [RHEA:18457]
  GTP + 4 H2O = 2,5-diamino-6-hydroxy-4-(5-phosphoribosylamino)-pyrimidine + formate + 2 phosphate + 3 H(+) [RHEA:23704]

Sub-pathway: 5-amino-6-(D-ribitylamino)uracil from GTP
Step 2 of 4: diaminohydroxyphosphoribosylaminopyrimidine deaminase (EC 3.5.4.26); 5-amino-6-(5-phosphoribosylamino)uracil reductase (EC 1.1.1.193). Genes: ribD (PLAN_50178, A0A6J7ZQC4)
  2,5-diamino-6-hydroxy-4-(5-phosphoribosylamino)-pyrimidine + H2O + H(+) = 5-amino-6-(5-phospho-D-ribosylamino)uracil + NH4(+) [RHEA:21868]
  5-amino-6-(5-phospho-D-ribitylamino)uracil + NADP(+) = 5-amino-6-(5-phospho-D-ribosylamino)uracil + NADPH + H(+) [RHEA:17845]

Sub-pathway: riboflavin from 2-hydroxy-3-oxobutyl phosphate and 5-amino-6-(D-ribitylamino)uracil
Step 1 of 2: 6,7-dimethyl-8-ribityllumazine synthase (EC 2.5.1.78). Genes: ribH (PLAN_40854, A0A6J7ZQ60)
  (2S)-2-hydroxy-3-oxobutyl phosphate + 5-amino-6-(D-ribitylamino)uracil = 6,7-dimethyl-8-(1-D-ribityl)lumazine + phosphate + 2 H2O + H(+) [RHEA:26152]

Not placed at a step:
Other members. Genes: PLAN_40551 (A0A6J7ZP10)
